Tmem200c
Organism: Mus musculus (translated from human by orthology)
Evidence: text mining, prediction, high-throughput screens or automatic expansion of pathway diagrams; not curated as such by hand
Identifier: A0A3B2W7S1

Text-mined or predicted regulation:
- Transcription factors without a cited paper, each regulates transcription of Tmem200c: Ctcf, Egr1, Foxa1, Stat1 [PAZAR, DoRothEA confidence D]